Valine, leucine and isoleucine biosynthesis - Limosilactobacillus gastricus
KEGG pathway lgas00290
Organism: Limosilactobacillus gastricus (Prokaryotes > Bacteria > Bacilli > Limosilactobacillus)
Genes are placed on KEGG's reference pathway by orthology. The organism may not use every step.
Class: Metabolism > Amino acid metabolism

## Valine/isoleucine biosynthesis, pyruvate => valine / 2-oxobutanoate => isoleucine (module M00019, partly present)
Step 1: Pyruvate => (S)-2-Acetolactate. (S)-2-Acetolactate + CO2 <=> 2 Pyruvate (R00226, EC 2.2.1.6). Catalysed by acetolactate synthase I/II/III large subunit: ilvB (LG045_01755).
Step 2: (S)-2-Acetolactate <=> 3-Hydroxy-3-methyl-2-oxobutanoic acid (R05071, EC 1.1.1.86). Catalysed by ketol-acid reductoisomerase: ilvC (LG045_01760).
Step 3: 3-Hydroxy-3-methyl-2-oxobutanoic acid <=> (R)-2,3-Dihydroxy-3-methylbutanoate. (R)-2,3-Dihydroxy-3-methylbutanoate + NADP+ <=> 3-Hydroxy-3-methyl-2-oxobutanoic acid + NADPH + H+ (R04440, EC 1.1.1.86). Catalysed by ketol-acid reductoisomerase: ilvC.
- Alternative to steps 2-3: (S)-2-Acetolactate => (R)-2,3-Dihydroxy-3-methylbutanoate. (R)-2,3-Dihydroxy-3-methylbutanoate + NADP+ <=> (S)-2-Acetolactate + NADPH + H+ (R04439, EC 1.1.1.86). Catalysed by ketol-acid reductoisomerase: ilvC.
Step 4: (R)-2,3-Dihydroxy-3-methylbutanoate => 3-Methyl-2-oxobutanoic acid. (R)-2,3-Dihydroxy-3-methylbutanoate <=> 3-Methyl-2-oxobutanoic acid + H2O (R04441, EC 4.2.1.9). Catalysed by dihydroxy-acid dehydratase: ilvD (LG045_01750).
Step 5: 3-Methyl-2-oxobutanoic acid => L-Valine. Reaction R01214. No gene is listed for this step.
Step 6: New starting compound: 2-Oxobutanoate => (S)-2-Aceto-2-hydroxybutanoate. Pyruvate + 2-Oxobutanoate <=> (S)-2-Aceto-2-hydroxybutanoate + CO2 (R08648, EC 2.2.1.6). Catalysed by acetolactate synthase I/II/III large subunit: ilvB.
Step 7: (S)-2-Aceto-2-hydroxybutanoate <=> (R)-3-Hydroxy-3-methyl-2-oxopentanoate (R05069, EC 1.1.1.86). Catalysed by ketol-acid reductoisomerase: ilvC.
Step 8: (R)-3-Hydroxy-3-methyl-2-oxopentanoate <=> (R)-2,3-Dihydroxy-3-methylpentanoate. (R)-2,3-Dihydroxy-3-methylpentanoate + NADP+ <=> (R)-3-Hydroxy-3-methyl-2-oxopentanoate + NADPH + H+ (R05068, EC 1.1.1.86). Catalysed by ketol-acid reductoisomerase: ilvC.
Step 9: (R)-2,3-Dihydroxy-3-methylpentanoate => (S)-3-Methyl-2-oxopentanoic acid. (R)-2,3-Dihydroxy-3-methylpentanoate <=> (S)-3-Methyl-2-oxopentanoic acid + H2O (R05070, EC 4.2.1.9). Catalysed by dihydroxy-acid dehydratase: ilvD.
Step 10: (S)-3-Methyl-2-oxopentanoic acid => L-Isoleucine. Reaction R02199. No gene is listed for this step.

## Leucine biosynthesis, 2-oxoisovalerate => 2-oxoisocaproate (module M00432, partly present)
Step 1: 3-Methyl-2-oxobutanoic acid + Acetyl-CoA => alpha-Isopropylmalate. alpha-Isopropylmalate + CoA <=> Acetyl-CoA + 3-Methyl-2-oxobutanoic acid + H2O (R01213, EC 2.3.3.13). Catalysed by 2-isopropylmalate synthase: LG045_01860.
Step 2: alpha-Isopropylmalate <=> (2R,3S)-3-Isopropylmalate. alpha-Isopropylmalate <=> 2-Isopropylmaleate + H2O (R03968, EC 4.2.1.33). Catalysed by 3-isopropylmalate/(R)-2-methylmalate dehydratase small subunit: leuD (LG045_01875). Then: (2R,3S)-3-Isopropylmalate <=> 2-Isopropylmaleate + H2O (R04001, EC 4.2.1.33). Catalysed by 3-isopropylmalate/(R)-2-methylmalate dehydratase small subunit: leuD.
Step 3: (2R,3S)-3-Isopropylmalate => 4-Methyl-2-oxopentanoate. (2R,3S)-3-Isopropylmalate + NAD+ <=> (2S)-2-Isopropyl-3-oxosuccinate + NADH + H+ (R04426, EC 1.1.1.85). Catalysed by 3-isopropylmalate dehydrogenase: leuB (LG045_01865). Then: 4-Methyl-2-oxopentanoate + CO2 <=> (2S)-2-Isopropyl-3-oxosuccinate (R01652). Non-enzymatic.

## Further reactions
- (R)-2-Methylmalate => 2-Methylmaleate. (R)-2-Methylmalate <=> 2-Methylmaleate + H2O (R03896, EC 4.2.1.35). Catalysed by 3-isopropylmalate/(R)-2-methylmalate dehydratase small subunit: leuD.
- 2-Methylmaleate => D-erythro-3-Methylmalate. 2-Methylmaleate + H2O <=> D-erythro-3-Methylmalate (R03898, EC 4.2.1.35). Catalysed by 3-isopropylmalate/(R)-2-methylmalate dehydratase small subunit: leuD.
- D-erythro-3-Methylmalate => 2-Oxobutanoate. 2-Oxobutanoate + CO2 + NADH + H+ <=> D-erythro-3-Methylmalate + NAD+ (R00994, EC 1.1.1.85). Catalysed by 3-isopropylmalate dehydrogenase: leuB.
